AGORA2 Bacteroides ovatus ERR1203959, a genome-scale metabolic model of Bacteroides ovatus ERR1203959: subsystems with one or two reactions

Aminobenzoate degradation
- 4-nitrophenyl phosphate(2-) + H2O => H+ + phosphate + 4-Hydroxynitrobenzene, p-Nitrophenol in the cytosol. 4-Nitrophenyl phosphate phosphohydrolase (EC 3.1.3.1, 3.1.3.2, 3.1.3.41), encoded by ERR1203959.contigs.RAST.CDS.347 or ERR1203959.contigs.RAST.CDS.4021 or ERR1203959.contigs.RAST.CDS.3057.
- Benzamide + H2O => benzoate + Ammonium in the cytosol. Acylamide aminohydrolase (EC 3.5.1.4), encoded by ERR1203959.contigs.RAST.CDS.2118.

Phosphonate and phosphinate metabolism
- (2-Aminoethyl)phosphonate + Pyruvate => L-alanine + Phosphonoacetaldehyde in the cytosol. 2 aminoethylphosphonate pyruvate transaminase (EC 2.6.1.37), encoded by ERR1203959.contigs.RAST.CDS.1647.

Glutathione metabolism
- L-cysteinylglycine + H2O => L-cysteine + Glycine in the cytosol. Alanyl Aminopeptidase (Cys-Gly) (EC 3.4.11.1, 3.4.11.2, 3.4.11.23, 3.4.13.-, 3.4.13.18), encoded by (ERR1203959.contigs.RAST.CDS.4639 or ERR1203959.contigs.RAST.CDS.3827) or (ERR1203959.contigs.RAST.CDS.5125 or ERR1203959.contigs.RAST.CDS.1591).
- 2 Reduced glutathione + NADP+ <=> Oxidized glutathione + H+ + NADPH in the cytosol. glutathione disulfide reductase (EC 1.8.1.7), no gene assigned.

Beta-alanine metabolism
- L-aspartate + H+ => beta-alanine + CO2 in the cytosol. Aspartate 1-Decarboxylase (EC 4.1.1.11, 4.1.1.15), encoded by ERR1203959.contigs.RAST.CDS.2662.

Transport, extracellular
- Benzamide [extracellular space] <=> Benzamide [periplasm]. Benzamide diffusion extracellular to periplasm, no gene assigned.

Benzoate degradation
- 2-Carboxy-2,5-dihydro-5-oxofuran-2-acetate + H+ => 5-Oxo-4,5-dihydrofuran-2-acetate + CO2 in the cytosol. 4-carboxymuconolactone decarboxylase (EC 4.1.1.44), encoded by ERR1203959.contigs.RAST.CDS.1401.

Methane metabolism
- CoM-S-S-CoB + Dihydromethanophenazine <=> Coenzyme B + Coenzyme M + Methanophenazine in the cytosol. Coenzyme B:coenzyme M:methanophenazine oxidoreductase (EC 1.8.98.1), encoded by ERR1203959.contigs.RAST.CDS.840 or ERR1203959.contigs.RAST.CDS.841 or ERR1203959.contigs.RAST.CDS.839.

Nucleotide sugar metabolism
- dTTP + D-Glucose 1-phosphate + H+ => dTDP-glucose(2-) + Diphosphate in the cytosol. Glucose-1-Phosphate Thymidylyltransferase (EC 2.7.7.24), encoded by ERR1203959.contigs.RAST.CDS.1630 or ERR1203959.contigs.RAST.CDS.4733.
- dTDP-glucose(2-) => dTDP-4-dehydro-6-deoxy-alpha-D-glucose(2-) + H2O in the cytosol. DTDPglucose 4, 6-Dehydratase (EC 4.2.1.46), encoded by ERR1203959.contigs.RAST.CDS.4736 or ERR1203959.contigs.RAST.CDS.1631.

tRNA Charging
- L-Glutamyl-tRNA(Glu) + H+ + NADPH => L-Glutamate 1-semialdehyde + NADP+ + tRNA (Glu) in the cytosol. glutamyl-tRNA reductase (EC 1.2.1.70), no gene assigned.
- ATP + L-glutamate + tRNA (Glu) => AMP + L-Glutamyl-tRNA(Glu) + Diphosphate in the cytosol. Glutamyl-tRNA synthetase (EC 6.1.1.17), encoded by ERR1203959.contigs.RAST.CDS.3781.

Tetrahydrobiopterin metabolism
- GTP + H2O => 7,8-dihydroneopterin 3-triphosphate(4-) + Formate + H+ in the cytosol. GTP Cyclohydrolase I (EC 3.5.4.16), encoded by ERR1203959.contigs.RAST.CDS.4984.

Miscellaneous
- CO2 + H2O <=> H+ + Bicarbonate in the cytosol. Carboxylic Acid Dissociation (EC 4.2.1.1), encoded by ERR1203959.contigs.RAST.CDS.230.

Squalene and cholesterol synthesis
- Isopentenyl diphosphate <=> Dimethylallyl diphosphate in the cytosol. Isopentenyl-Diphosphate D-Isomerase (EC 5.3.3.2), encoded by ERR1203959.contigs.RAST.CDS.2601 or ERR1203959.contigs.RAST.CDS.5053.

Aminophosphonate metabolism
- H2O + Phosphonoacetaldehyde => Acetaldehyde + phosphate in the cytosol. phosphonoacetaldehyde hydrolase (EC 3.11.1.1), encoded by ERR1203959.contigs.RAST.CDS.1646.

Oxidative phosphorylation
- H2O + Diphosphate => H+ + 2 phosphate in the cytosol. Inorganic Diphosphatase (EC 3.6.1.1), no gene assigned.
- H2O + triphosphate(5-) => H+ + phosphate + Diphosphate in the cytosol. Inorganic Triphosphatase (EC 3.6.1.25), no gene assigned.

Others
- NADP+ + Protein dithiol <=> H+ + NADPH + Protein disulfide in the cytosol. NADPH protein-disulfide oxidoreductase, encoded by ERR1203959.contigs.RAST.CDS.5147 or ERR1203959.contigs.RAST.CDS.4767.
- H2O + Peptide-L-methionine + Oxidized thioredoxin <=> Peptide-L-methionine (R)-S-oxide + Reduced thioredoxin in the cytosol. Peptide-methionine thioredoxin-disulfide S-oxidoreductase, encoded by ERR1203959.contigs.RAST.CDS.2227.

Lipoate metabolism
- ATP + Lipoate <=> lipoyl-AMP(1-) + Diphosphate in the cytosol. RE1944 (EC 2.3.1.65), encoded by ERR1203959.contigs.RAST.CDS.4877.

Sulfur metabolism
- ATP + GTP + H2O + sulfate => 5-adenylyl sulfate(2-) + GDP + phosphate + Diphosphate in the cytosol. Sulfate adenyltransferase (EC 2.7.7.4), encoded by ERR1203959.contigs.RAST.CDS.2886 and ERR1203959.contigs.RAST.CDS.2885.
- H+ + NADPH + Oxidized thioredoxin <=> NADP+ + Reduced thioredoxin in the cytosol. Thioredoxin reductase (EC 1.8.1.9), encoded by ERR1203959.contigs.RAST.CDS.2688.